Pectin degradation in Agrococcus jenensis

Class: Glycan metabolism. Proteins placed by automatic annotation (unreviewed entries).

Sub-pathway: 2-dehydro-3-deoxy-D-gluconate from pectin
Step 4 of 5: 5-dehydro-4-deoxy-D-glucuronate isomerase (EC 5.3.1.17). Genes: kduI (EDD26_0639, A0A3N2AQE5)
  5-dehydro-4-deoxy-D-glucuronate = 3-deoxy-D-glycero-2,5-hexodiulosonate [RHEA:23896]
